DTTP biosynthesis in Telmatocola sphagniphila

Class: Pyrimidine metabolism. Proteins placed by automatic annotation (unreviewed entries).

Member: thymidylate synthase (FAD) (EC 2.1.1.148). Genes: thyX (KIH39_05290, A0A8E6EXF6)
  dUMP + (6R)-5,10-methylene-5,6,7,8-tetrahydrofolate + NADPH + H(+) = dTMP + (6S)-5,6,7,8-tetrahydrofolate + NADP(+) [RHEA:29043]
